# Protein modification > lipidation > Cys-linked prenylation > type-I protein prenyltransferase heterodimer > subunit alpha

Organism: Cucumis sativus
Source: MapMan bin assignment (MapMan store resource 536)

Genes assigned to this bin (1):
- csav3_4g003310

Identifier: 18.3.2.1.1
Parent bin: Protein modification > lipidation > Cys-linked prenylation > type-I protein prenyltransferase heterodimer
